2-deoxy-D-ribose 1-phosphate degradation in Allobogoriella caseilytica

Class: Carbohydrate degradation. Proteins placed by automatic annotation (unreviewed entries).

Sub-pathway: D-glyceraldehyde 3-phosphate and acetaldehyde from 2-deoxy-alpha-D-ribose 1-phosphate
Step 2 of 2: deoxyribose-phosphate aldolase (EC 4.1.2.4). Genes: deoC (EDD31_1768, A0A3N2BDR2)
  2-deoxy-D-ribose 5-phosphate = D-glyceraldehyde 3-phosphate + acetaldehyde [RHEA:12821]
